Organism: Helianthus annuus
Source: MapMan bin assignment (PLAZA 5.0)

Scaffold protein (2):
HanXRQChr08g0217241, HanXRQChr12g0368091

Scaffold protein (2):
HanXRQChr07g0194231, HanXRQChr11g0342241

Factor (1):
HanXRQChr11g0336671

Factor (1):
HanXRQChr17g0549071

Chaperone (3):
HanXRQChr10g0291221, HanXRQChr05g0136881, HanXRQChr05g0136861

Chaperone (1):
HanXRQChr02g0053101

MapMan bin: Coenzyme metabolism > iron-sulfur cluster assembly machinery > mitochondrial ISC system > transfer phase
Identifier: 7.11.2.2
Parent bin: Coenzyme metabolism > iron-sulfur cluster assembly machinery > mitochondrial ISC system
Child terms with annotated genes: Coenzyme metabolism > iron-sulfur cluster assembly machinery > mitochondrial ISC system > transfer phase > scaffold protein (ISC-A) (2); Coenzyme metabolism > iron-sulfur cluster assembly machinery > mitochondrial ISC system > transfer phase > scaffold protein (NFU4/5) (2); Coenzyme metabolism > iron-sulfur cluster assembly machinery > mitochondrial ISC system > transfer phase > assembly factor (INDL) (1); Coenzyme metabolism > iron-sulfur cluster assembly machinery > mitochondrial ISC system > transfer phase > assembly factor (IBA57) (1); Coenzyme metabolism > iron-sulfur cluster assembly machinery > mitochondrial ISC system > transfer phase > chaperone (HSCA) (3); Coenzyme metabolism > iron-sulfur cluster assembly machinery > mitochondrial ISC system > transfer phase > chaperone (HSCB) (1)
